Organism: Solanum tuberosum
Source: MapMan bin assignment (Mercator4 v7, UniTato)

Genes assigned to this bin (1):
- Soltu.DM.11G024750

MapMan bin: Protein homeostasis > ubiquitin-proteasome system > membrane-associated protein degradation > chloroplast/mitochondrion-associated protein degradation > protein retrotranslocase *(SP2)
Identifier: 19.2.4.4.2
Parent bin: Protein homeostasis > ubiquitin-proteasome system > membrane-associated protein degradation > chloroplast/mitochondrion-associated protein degradation
